MapMan bin: DNA damage response > DNA-protein crosslink (DPC) repair > tyrosyl-DNA phosphodiesterase (TDP1)
Species: Amborella trichopoda
Database: MapMan bin assignment (PLAZA 5.0)
Identifier: 14.10.1
Parent bin: DNA damage response > DNA-protein crosslink (DPC) repair

Genes assigned to this bin (1):
- ATR0109G008
